Organism: Nocardioides soli. Proteins placed by automatic annotation (unreviewed entries).

Sub-pathway: L-glutamate from L-proline
Step 1 of 2: proline dehydrogenase (EC 1.5.5.2). Genes: FHU40_002592 (A0A7W4VVZ2)
  L-proline + a quinone = (S)-1-pyrroline-5-carboxylate + a quinol + H(+) [RHEA:23784]
Step 2 of 2: L-glutamate gamma-semialdehyde dehydrogenase (EC 1.2.1.88). Genes: FHU40_001078 (A0A7W4VTX2), FHU40_002967 (A0A7W4VWN7)
  L-glutamate 5-semialdehyde + NAD(+) + H2O = L-glutamate + NADH + 2 H(+) [RHEA:30235]

Pathway: L-proline degradation into L-glutamate (amino-acid degradation) in Nocardioides soli.
